Organism: Agaricicola taiwanensis. Proteins placed by automatic annotation (unreviewed entries).

Sub-pathway: isocitrate from oxaloacetate
Step 1 of 2: citrate synthase (unknown stereospecificity) (EC 2.3.3.16); citrate (Si)-synthase (EC 2.3.3.1). Genes: gltA (GCM10007276_21940, A0A8J2YIA2)
  oxaloacetate + acetyl-CoA + H2O = citrate + CoA + H(+) [RHEA:16845]
Step 1 of 2: citrate synthase (unknown stereospecificity) (EC 2.3.3.16); citrate (Si)-synthase (EC 2.3.3.1); 2-methylcitrate synthase (EC 2.3.3.5). Genes: prpC (GCM10007276_02200, A0A8J2VJP0)
  oxaloacetate + acetyl-CoA + H2O = citrate + CoA + H(+) [RHEA:16845]
  propanoyl-CoA + oxaloacetate + H2O = (2S,3S)-2-methylcitrate + CoA + H(+) [RHEA:23780]
Step 2 of 2: aconitate hydratase (EC 4.2.1.3). Genes: acnA (GCM10007276_14230, A0A8J2YGU5), GCM10007276_25740 (A0A8J3DWV5)
  citrate = D-threo-isocitrate [RHEA:10336]
Step 2 of 2: aconitate hydratase (EC 4.2.1.3); 2-methylisocitrate dehydratase (EC 4.2.1.99). Genes: GCM10007276_20300 (A0A8J2YHM8), acnA (GCM10007276_20970, A0A8J2YHV1), acnA (GCM10007276_30950, A0A8J2YM79)
  citrate = D-threo-isocitrate [RHEA:10336]
  (2S,3R)-3-hydroxybutane-1,2,3-tricarboxylate = 2-methyl-cis-aconitate + H2O [RHEA:17941]

Sub-pathway: succinate from succinyl-CoA (ligase route)
Step 1 of 1: succinate--CoA ligase (ADP-forming) (EC 6.2.1.5); succinate--CoA ligase (GDP-forming) (EC 6.2.1.4). Genes: sucD (GCM10007276_00330, A0A8J2VK27)
  succinate + ATP + CoA = succinyl-CoA + ADP + phosphate [RHEA:17661]
  GTP + succinate + CoA = succinyl-CoA + GDP + phosphate [RHEA:22120]
Step 1 of 1: succinate--CoA ligase (ADP-forming) (EC 6.2.1.5); succinate--CoA ligase (GDP-forming) (EC 6.2.1.4); malate--CoA ligase (EC 6.2.1.9). Genes: sucC (GCM10007276_00340, A0A8J2VD81)
  succinate + ATP + CoA = succinyl-CoA + ADP + phosphate [RHEA:17661]
  GTP + succinate + CoA = succinyl-CoA + GDP + phosphate [RHEA:22120]
  (S)-malate + ATP + CoA = (S)-malyl-CoA + ADP + phosphate [RHEA:26193]

Sub-pathway: fumarate from succinate (eukaryal route)
Step 1 of 1: succinate dehydrogenase (EC 1.3.5.1). Genes: GCM10007276_00540 (A0A8J2YB92), sdhA (GCM10007276_00550, A0A8J2YEY2)
  a quinone + succinate = fumarate + a quinol [RHEA:40523]

Sub-pathway: (S)-malate from fumarate
Step 1 of 1: fumarate hydratase (EC 4.2.1.2). Genes: fumC (GCM10007276_19780, A0A8J2W295)
  (S)-malate = fumarate + H2O [RHEA:12460]

Not placed at a step:
Other members. Genes: GCM10007276_00560 (A0A8J2VJH1), GCM10007276_15710 (A0A8J2VRC4), GCM10007276_14180 (A0A8J2VRL9), GCM10007276_05330 (A0A8J2YB26)

Pathway: tricarboxylic acid cycle (carbohydrate metabolism) in Agaricicola taiwanensis.
